Organism: Allium sativum
Source: MapMan bin assignment (PLAZA 5.0)

Genes assigned to this bin (1):
- Asa3G01396

MapMan bin: Multi-process regulation > TOR (Target Of Rapamycin) signalling > TORC complex > regulatory component RAPTOR
Identifier: 27.10.1.2
Parent bin: Multi-process regulation > TOR (Target Of Rapamycin) signalling > TORC complex
